AMP biosynthesis via de novo pathway in Paracoccus solventivorans

Class: Purine metabolism. Proteins placed by automatic annotation (unreviewed entries).

Sub-pathway: AMP from IMP
Step 1 of 2: adenylosuccinate synthase (EC 6.3.4.4). Genes: purA (SAMN05444389_102160, A0A1M7EJS5)
  IMP + L-aspartate + GTP = N(6)-(1,2-dicarboxyethyl)-AMP + GDP + phosphate + 2 H(+) [RHEA:15753]
Step 2 of 2: adenylosuccinate lyase (EC 4.3.2.2). Genes: SAMN05444389_101362 (A0A1M7DHD6)
  (2S)-2-[5-amino-1-(5-phospho-beta-D-ribosyl)imidazole-4-carboxamido]succinate = 5-amino-1-(5-phospho-beta-D-ribosyl)imidazole-4-carboxamide + fumarate [RHEA:23920]
  N(6)-(1,2-dicarboxyethyl)-AMP = fumarate + AMP [RHEA:16853]
